L-valine degradation in Ceratobasidium theobromae

Class: Amino-acid degradation. Proteins placed by automatic annotation (unreviewed entries).

Member: 3-hydroxyisobutyrate dehydrogenase (EC 1.1.1.31). Genes: CTheo_1664 (A0A5N5QT80)
  3-hydroxy-2-methylpropanoate + NAD(+) = 2-methyl-3-oxopropanoate + NADH + H(+) [RHEA:17681]
